A KEGG organism pathway
Organism: Virgibacillus pantothenticus (Prokaryotes > Bacteria > Bacilli > Virgibacillus)
The steps and any description are KEGG's general ones. This genome's genes are matched to them by orthology.

## Reaction sequence 1 (genes listed for only part of it)
Step 1: Nitrate => Nitrite. Nitrite + Acceptor + H2O <=> Nitrate + Reduced acceptor (R00798, EC 1.7.99.-). Catalysed by nitrate reductase / nitrite oxidoreductase, alpha subunit: KBP50_02460; nitrate reductase / nitrite oxidoreductase, beta subunit: narH (KBP50_02465); nitrate reductase gamma subunit: narI (KBP50_02475). Alternatively: Nitrate + Hydroquinone <=> Nitrite + Quinone + H2O (R09497, EC 1.7.5.1). Catalysed by nitrate reductase / nitrite oxidoreductase, alpha subunit: KBP50_02460; nitrate reductase / nitrite oxidoreductase, beta subunit: narH; nitrate reductase gamma subunit: narI.
Step 2: Nitrite => Ammonia. Reaction R00787 or R05712. No gene is listed for this step.

## Further reactions
* Carbamoyl phosphate => Carbamate. ATP + Carbamate <=> ADP + Carbamoyl phosphate (R01395, EC 2.7.2.2). Catalysed by carbamate kinase: arcC (KBP50_14195).
* Ammonia => L-Glutamine. ATP + L-Glutamate + Ammonia <=> ADP + Orthophosphate + L-Glutamine (R00253, EC 6.3.1.2). Catalysed by glutamine synthetase: glnA (KBP50_09315).
* L-Glutamate <=> Ammonia. L-Glutamate + NAD+ + H2O <=> 2-Oxoglutarate + Ammonia + NADH + H+ (R00243, EC 1.4.1.2). Catalysed by glutamate dehydrogenase: KBP50_08525.
* L-Glutamate <=> Ammonia. L-Glutamate + NADP+ + H2O <=> 2-Oxoglutarate + Ammonia + NADPH + H+ (R00248, EC 1.4.1.4). Catalysed by glutamate dehydrogenase (NADP+): gdhA (KBP50_04240).
* CO2 => HCO3-. HCO3- + H+ <=> CO2 + H2O (R10092, EC 4.2.1.1). Catalysed by carbonic anhydrase: KBP50_00370; carbonic anhydrase: KBP50_05835, KBP50_13915.
* 2-Nitropropane => Nitrite. Ethylnitronate + Oxygen + Reduced FMN <=> Acetaldehyde + Nitrite + FMN + H2O (R00025, EC 1.13.12.16). Catalysed by nitronate monooxygenase: KBP50_04225, KBP50_20335.

## Other genes on the map
* KBP50_02455: MFS transporter [K02575]

Name of this pathway: Nitrogen metabolism - Virgibacillus pantothenticus
KEGG pathway vpt00910
Class: Metabolism > Energy metabolism
